Spermidine biosynthesis in Micromonospora deserti

Class: Amine and polyamine biosynthesis. Proteins placed by automatic annotation (unreviewed entries).

Sub-pathway: spermidine from putrescine
Step 1 of 1: spermidine synthase (EC 2.5.1.16). Genes: speE (C1I99_28305, A0A2W2CF93)
  S-adenosyl 3-(methylsulfanyl)propylamine + putrescine = S-methyl-5'-thioadenosine + spermidine + H(+) [RHEA:12721]
